# Valine, leucine and isoleucine degradation - Mogibacterium neglectum
KEGG pathway mnl00280
Organism: Mogibacterium neglectum (Prokaryotes > Bacteria > Clostridia > Mogibacterium)
The steps and any description are KEGG's general ones. This genome's genes are matched to them by orthology.
Only part of this genome's gene assignments is listed here.
Class: Metabolism > Amino acid metabolism

Reactions:
Enzyme N6-(dihydrolipoyl)lysine => Enzyme N6-(lipoyl)lysine. Enzyme N6-(dihydrolipoyl)lysine + NAD+ <=> Enzyme N6-(lipoyl)lysine + NADH + H+ (R07618, EC 1.8.1.4). Catalysed by dihydrolipoyl dehydrogenase: lpdA (QU661_08030).
